One subsystem of EMBL GEMs Hymenobacter swuensis DY53, a genome-scale metabolic model of Hymenobacter swuensis DY53: 3 reactions and 2 genes.
The model file names no subsystems; reactions are grouped by the subsystem or pathway that their identifiers have in BiGG, VMH, KEGG or MetaCyc, so a group may be only a fragment of its pathway.

reaction | equation | compartment | EC | gene rule | PMID
Fatty acid biosynthesis (n-C20:0) | 3 H+ + Malonyl-[acyl-carrier protein] + 2 NADPH + Octadecanoyl-ACP (n-C18:0ACP) -> Acyl carrier protein + CO2 + H2O + 2 NADP+ + Eicosanoyl-ACP (n-C20:0) | cytosol | - | - | -
B-ketoacyl synthetase (octadecanoate) | Acetyl-CoA + 23 H+ + 8 Malonyl-CoA + 16 NADPH -> 8 CO2 + 9 CoA + 7 H2O + 16 NADP+ + Octadecanoate (n-C18:0) | cytosol | 2.3.1.41 | WP_044001083.1 and WP_044002718.1 | -
B-ketoacyl synthetase (n-C16:1) | Acetyl-CoA + 19 H+ + 7 Malonyl-CoA + 13 NADPH -> 7 CO2 + 8 CoA + 6 H2O + Hexadecenoate (n-C16:1) + 13 NADP+ | cytosol | - | WP_044001083.1 and WP_044002718.1 | -

Genes: WP_044001083.1, WP_044002718.1

Subsystem: Fatty acid synthesis